# Bradi1g09960 targets

Organism: Brachypodium distachyon
Source: PlantRegMap
Method: promoter motif matches that lie in conserved elements or pass the FunTFBS conservation filter

Targets with a functional binding site (FunTFBS) (9):
Bradi1g30610, Bradi1g62330, Bradi2g18090, Bradi1g21966, Bradi1g15507, Bradi5g18640, Bradi2g56360, Bradi2g17660, Bradi2g05730

Targets with a motif in a conserved element (56):
Bradi1g00412, Bradi1g04907, Bradi1g06772, Bradi1g07780, Bradi1g09530, Bradi1g09860, Bradi1g15170, Bradi1g15868, Bradi1g23180, Bradi1g24620, Bradi1g25400, Bradi1g32990, Bradi1g46270, Bradi1g52187, Bradi1g55020, Bradi1g59650, Bradi1g66875, Bradi1g70780, Bradi1g71077, Bradi1g71740, Bradi1g74055, Bradi1g74750, Bradi1g75210, Bradi2g04780, Bradi2g11567,
Bradi2g13422, Bradi2g14440, Bradi2g15410, Bradi2g17847, Bradi2g19010, Bradi2g22380, Bradi2g33050, Bradi2g49291, Bradi2g49720, Bradi2g52660, Bradi2g55530, Bradi2g57240, Bradi2g61740, Bradi3g01610, Bradi3g16730, Bradi3g59290, Bradi4g00747, Bradi4g05458, Bradi4g14627, Bradi4g15015, Bradi4g28222, Bradi4g33540, Bradi4g34140, Bradi4g36507, Bradi4g42173,
Bradi5g09650, Bradi5g19630, Bradi5g21300, Bradi5g21488, Bradi5g22907, Bradi5g24231
